Pathway: Chloroalkane and chloroalkene degradation - Mycolicibacterium flavescens
KEGG pathway mflv00625
Organism: Mycolicibacterium flavescens (Prokaryotes > Bacteria > Actinomycetota > Mycolicibacterium)
The steps and any description are KEGG's general ones. This genome's genes are matched to them by orthology.
Class: Metabolism > Xenobiotics biodegradation and metabolism

## Reactions
- 1,2-Dichloroethane => 2-Chloroethanol. 1,2-Dichloroethane + H2O <=> 2-Chloroethanol + Hydrochloric acid (R05284, EC 3.8.1.5). Catalysed by haloalkane dehalogenase: dhmA_2 (NCTC10271_04205), dhmA_1 (NCTC10271_02418).
- Chloroacetaldehyde => Chloroacetic acid. Chloroacetaldehyde + NAD+ + H2O <=> Chloroacetic acid + NADH + H+ (R05286, EC 1.2.1.3). Catalysed by aldehyde dehydrogenase (NAD+): xylC (NCTC10271_04314), calB (NCTC10271_00062), aldA_1 (NCTC10271_04805), NCTC10271_04834, NCTC10271_04887, NCTC10271_00609, NCTC10271_00823, NCTC10271_01580, NCTC10271_01816, NCTC10271_02603, NCTC10271_03279, NCTC10271_03329, NCTC10271_03557, NCTC10271_03581.
- Chloroacetic acid => Glycolate. Chloroacetic acid + H2O <=> Glycolate + Hydrochloric acid (R05287, EC 3.8.1.2). Catalysed by 2-haloacid dehalogenase: hdl_IVa (NCTC10271_00065).
- trans-1,3-Dichloropropene => trans-3-Chloro-2-propene-1-ol. trans-1,3-Dichloropropene + H2O <=> trans-3-Chloro-2-propene-1-ol + Hydrochloric acid (R05367, EC 3.8.1.5). Catalysed by haloalkane dehalogenase: dhmA_2, dhmA_1.
- trans-3-Chloro-2-propene-1-ol => trans-3-Chloroallyl aldehyde. trans-3-Chloro-2-propene-1-ol + NAD+ <=> trans-3-Chloroallyl aldehyde + NADH + H+ (R05233, EC 1.1.1.1). Catalysed by alcohol dehydrogenase: NCTC10271_04640; S-(hydroxymethyl)glutathione dehydrogenase / alcohol dehydrogenase: flhA_1 (NCTC10271_00115), adhB (NCTC10271_00602); alcohol dehydrogenase, propanol-preferring: adhT_1 (NCTC10271_04655), adhT_2 (NCTC10271_05138), adhA_1 (NCTC10271_02527).
- trans-3-Chloroallyl aldehyde => trans-3-Chloroacrylic acid. trans-3-Chloroallyl aldehyde + H2O <=> trans-3-Chloroacrylic acid + 2 H+ (R05237, EC 1.2.1.3). Catalysed by aldehyde dehydrogenase (NAD+): xylC, calB, aldA_1, NCTC10271_04834, NCTC10271_04887, NCTC10271_00609, NCTC10271_00823, NCTC10271_01580, NCTC10271_01816, NCTC10271_02603, NCTC10271_03279, NCTC10271_03329, NCTC10271_03557, NCTC10271_03581.
- cis-1,3-Dichloropropene => cis-3-Chloro-2-propene-1-ol. cis-1,3-Dichloropropene + H2O <=> cis-3-Chloro-2-propene-1-ol + Hydrochloric acid (R05368, EC 3.8.1.5). Catalysed by haloalkane dehalogenase: dhmA_2, dhmA_1.
- cis-3-Chloro-2-propene-1-ol => cis-3-Chloroallyl aldehyde. cis-3-Chloro-2-propene-1-ol + NAD+ <=> cis-3-Chloroallyl aldehyde + NADH + H+ (R05234, EC 1.1.1.1). Catalysed by alcohol dehydrogenase: NCTC10271_04640; S-(hydroxymethyl)glutathione dehydrogenase / alcohol dehydrogenase: flhA_1, adhB; alcohol dehydrogenase, propanol-preferring: adhT_1, adhT_2, adhA_1.
- cis-3-Chloroallyl aldehyde => cis-3-Chloroacrylic acid. cis-3-Chloroallyl aldehyde + H2O <=> cis-3-Chloroacrylic acid + 2 H+ (R05238, EC 1.2.1.3). Catalysed by aldehyde dehydrogenase (NAD+): xylC, calB, aldA_1, NCTC10271_04834, NCTC10271_04887, NCTC10271_00609, NCTC10271_00823, NCTC10271_01580, NCTC10271_01816, NCTC10271_02603, NCTC10271_03279, NCTC10271_03329, NCTC10271_03557, NCTC10271_03581.
